Chlorophyll biosynthesis in Methylorubrum extorquens AM1

Class: Porphyrin-containing compound metabolism. Proteins placed by automatic annotation (unreviewed entries).

Member: magnesium-protoporphyrin IX monomethyl ester (oxidative) cyclase (EC 1.14.13.81). Genes: acsF (MexAM1_META1p5263, C5AV79)
  Mg-protoporphyrin IX 13-monomethyl ester + 3 NADPH + 3 O2 + 2 H(+) = 3,8-divinyl protochlorophyllide a + 3 NADP(+) + 5 H2O [RHEA:33235]
